Organism: Amborella trichopoda
Source: MapMan bin assignment (PLAZA 5.0)

Genes assigned to this bin (1):
- ATR0030G027

MapMan bin: Protein homeostasis > ubiquitin-proteasome system > ubiquitin-fold protein conjugation > Cullin-based ubiquitylation complexes > CUL3-BTB E3 ubiquitin ligase complexes > BTB/POZ substrate adaptor activities > substrate adaptor (NCL/NCH)
Identifier: 19.2.2.8.2.2.9
Parent bin: Protein homeostasis > ubiquitin-proteasome system > ubiquitin-fold protein conjugation > Cullin-based ubiquitylation complexes > CUL3-BTB E3 ubiquitin ligase complexes > BTB/POZ substrate adaptor activities
